EMBL GEMs Photobacterium galatheae S2753: genome-scale metabolic model of Photobacterium galatheae S2753
Built automatically with CarveMe from the RefSeq genome (Machado et al. 2018, PMID 30192979).

The model has 1900 reactions, 1343 metabolites and 832 genes. Metabolites by compartment: cytosol 813, periplasm 295, extracellular space 235.
The model file names no subsystems; reactions are grouped by the subsystem or pathway that their identifiers have in BiGG, VMH, KEGG or MetaCyc, so a group may be only a fragment of its pathway.

Subsystems (reactions, genes):
- Exchange and demand reactions: 233, 0
- Transport, Outer Membrane Porin: 187, 7
- Transport, Inner Membrane: 158, 91
- Cofactor and Prosthetic Group Biosynthesis: 158, 143
- Glycerophospholipid metabolism: 150, 20
- Nucleotide Salvage Pathway: 118, 61
- Cell Envelope Biosynthesis: 107, 31
- Alternate Carbon Metabolism: 77, 63
- Transport: 62, 75
- Membrane Lipid Metabolism: 56, 22
- Transport, Outer Membrane: 39, 10
- Lipopolysaccharide Biosynthesis / Recycling: 36, 28
- Transport, extracellular: 35, 31
- Murein Recycling: 33, 27
- Inorganic Ion Transport and Metabolism: 32, 25
- Arginine and proline metabolism: 30, 30
- Purine and Pyrimidine Biosynthesis: 24, 19
- Oxidative Phosphorylation: 23, 41
- Glycolysis / Gluconeogenesis: 20, 24
- Valine, leucine, and isoleucine metabolism: 19, 15
- PHAs Metabolism: 16, 2
- Methionine Metabolism: 16, 12
- Reactions with no subsystem: 16, 14
- Cysteine Metabolism: 14, 25
- Threonine and Lysine Metabolism: 13, 16
- Tyrosine, Tryptophan, and Phenylalanine Metabolism: 13, 14
- Pentose phosphate pathway: 13, 10
- Citric Acid Cycle: 12, 19
- Murein Biosynthesis: 12, 9
- Glycine and Serine Metabolism: 11, 13
- Pyruvate metabolism: 9, 14
- Nitrogen metabolism: 8, 8
- 4 hydroxyphenylacetate catabolism: 7, 1
- Folate Metabolism: 7, 5
- Anaplerotic Reactions: 7, 9
- Carbohydrates and related molecules: 6, 3
- Histidine metabolism: 6, 7
- Lysine metabolism: 6, 6
- Alanine and Aspartate Metabolism: 5, 9
- Lipids: 4, 2
- Amino Acid Metabolism: 4, 4
- Sulfur metabolism: 4, 3
- Aromatic Compound degradation: 4, 2
- Glutamate metabolism: 4, 7
- Fatty Acid Metabolism: 4, 1
- NAD Metabolism: 4, 1
- Fatty Acid Degradation: 3, 4
- Glycerolipid metabolism: 3, 3
- Methylglyoxal Metabolism: 3, 5
- Fatty acid activation: 3, 3
- Membrane Metabolism: 3, 1
- Glycine, serine, alanine, and threonine metabolism: 3, 2
- TCA cycle: 2, 1
- Nucleotides: 2, 1
- Riboflavin metabolism: 2, 2
- Glyoxylate Metabolism: 2, 2
- Glyoxylate and dicarboxylate metabolism: 2, 2
- Putative Transporters: 2, 1
- Central Metabolism: 2, 2
- Pyrimidine metabolism: 2, 1
- Biomass and maintenance functions: 2, 4
- Respiration: 2, 2
- Benzoate degradation: 1, 1
- Urea cycle and metabolism of amino groups: 1, 1
- Purine metabolism: 1, 0
- IMP Biosynthesis: 1, 2
- Glycine, serine and threonine metabolism: 1, 1
- Alternate Carbon and Nitrogen source, Amines and Polyamines Metabolism: 1, 1
- Cellulose Metabolism: 1, 0
- Other Amino Acid Metabolism: 1, 2
- UTP/CTP de novo Synthesis: 1, 0
- Valine, leucine and isoleucine degradation: 1, 0
- Methane metabolism: 1, 2
- Wood Ljungadhl Pathway: 1, 1
- Energy Metabolism: 1, 0
- Iron uptake and metabolism: 1, 3
- Photosynthesis: 1, 0
- Calvin cycle/Pentose phosphate pathway: 1, 0
- Glutathione metabolism: 1, 2
- Butanoate metabolism: 1, 1
- Terpenoid backbone biosynthesis: 1, 1
- Respiratory chain: 1, 1
- Nucleotide Metabolism: 1, 1
- Polyprenyl Metabolism: 1, 1
- Propanoate metabolism: 1, 1
- Other: 1, 0
- Nitrite metabolism: 1, 1
- Aromatic Acid Breakdown: 1, 2
- Vitamins and Cofactor Biosynthesis: 1, 1
- CoA Biosynthesis: 1, 1
- Redox Metabolism: 1, 1
- Starch metabolism: 1, 1
- Vitamin B6 metabolism: 1, 1
- Alternate Carbon source: 1, 0
- Glycogen and sucrose metabolism: 1, 1
- Oxidoreduction of electron transfer metabolites: 1, 1
- SUCC transport: 1, 1
- Phosphate and sulfur: 1, 1
- Cofactor and Prosthetic Group Metabolism: 1, 3
- Thiamine metabolism: 1, 0
- Tryptophan metabolism: 1, 3
- Nucleotides and nucleic acids: 1, 2

Biomass reaction Biomass reaction: 0.000215957 10-Formyltetrahydrofolate + 0.497466 L-Alanine + 0.000215957 S-Adenosyl-L-methionine + 0.286451 L-Arginine + 0.233442 L-Asparagine + 0.233442 L-Aspartate + 52.4155 ATP + 0.00504062 Calcium + 0.00504062 Chloride + 0.000557809 Coenzyme A + 9.68419e-05 Co2+ + 0.129292 CTP + 0.000686609 Cu2+ + 0.0886878 L-Cysteine + 0.0253397 DATP + 0.0261638 DCTP + 0.0261638 DGTP + 0.0253397 DTTP + 0.000215957 Flavin adenine dinucleotide oxidized + 0.00650293 Fe2+ + 0.00756142 Fe3+ + 0.254849 L-Glutamine + 0.254849 L-Glutamate + 0.59329 Glycine + 0.208303 GTP + 47.0666 H2O + 0.0917461 L-Histidine + 0.281354 L-Isoleucine + 0.189029 Potassium + 0.436303 L-Leucine + 0.332324 L-Lysine + 0.148832 L-Methionine + 0.00840103 Magnesium + 0.000215957 5,10-Methylenetetrahydrofolate + 0.000669178 Mn2+ + 9.68419e-05 Menaquinol 8 + 0.00177318 Nicotinamide adenine dinucleotide + 0.000432883 Nicotinamide adenine dinucleotide phosphate + 0.179414 L-Phenylalanine + 0.214074 L-Proline + 0.000215957 Pyridoxal 5'-phosphate + 0.000215957 Riboflavin + 0.208977 L-Serine + 0.004201 Sulfate + 0.000215957 5,6,7,8-Tetrahydrofolate + 0.000215957 Thiamine diphosphate + 0.245675 L-Threonine + 0.0550478 L-Tryptophan + 0.133541 L-Tyrosine + 0.0968419 Undecaprenyl-diphospho-N-acetylmuramoyl-(N-acetylglucosamine)-L-ala-D-glu-meso-2,6-diaminopimeloyl-D-ala-D-ala + 0.139553 UTP + 0.409798 L-Valine + 0.000330231 Zinc => 52.2462 ADP + 52.2462 H+ + 52.242 Phosphate + 0.749462 Diphosphate